Organism: Pikeienuella piscinae RR4-56, genome GCF_011044155.1 (Alphaproteobacteria); 7 of 11 orthologous groups of one pathway present.

- Cdd, Cytidine deaminase (COG0295; EC 3.5.4.5): G5B40_RS04735 (WP_165095685.1, 130 aa)
- SsnA, Cytosine deaminase (COG0402; EC 3.5.4.1): G5B40_RS01020 (WP_165093936.1, 428 aa), G5B40_RS04140 (WP_165095382.1, 454 aa), G5B40_RS04685 (WP_165095657.1, 433 aa), G5B40_RS04700 (WP_165095665.1, 447 aa), G5B40_RS15440 (WP_165100322.1, 481 aa), G5B40_RS15650 (WP_165100417.1, 467 aa), G5B40_RS15680 (WP_165100430.1, 478 aa)
- Upp, Uracil phosphoribosyltransferase (COG0035; EC 2.4.2.9): G5B40_RS04705 (WP_165095668.1, 210 aa)
- DeoA, Thymidine phosphorylase (COG0213; EC 2.4.2.4): G5B40_RS04720 (WP_165095676.1, 436 aa)
- NrdA, Ribonucleotide reductase alpha subunit (COG0209; EC 1.17.4.1): G5B40_RS05205 (WP_165095924.1, 831 aa), G5B40_RS10945 (WP_165098450.1, 1218 aa)
- Tdk, Thymidine kinase (COG1435; EC 2.7.1.21): G5B40_RS11255 (WP_165098587.1, 193 aa)
- URH1, Pyrimidine-specific ribonucleoside hydrolase (COG1957; EC 3.2.2.8): G5B40_RS19155 (WP_165102187.1, 313 aa)
Not found in this genome: PyrR (COG2065), Udk (COG0572), NrdB (COG0208), Udp (COG2820)

Pathway or system: Pyrimidine salvage.
